Organism: Deinococcus xianganensis. Proteins placed by automatic annotation (unreviewed entries).

Member: beta-ketoacyl-[acyl-carrier-protein] synthase III (EC 2.3.1.180). Genes: fabH (GLX28_03665, A0A6I4YFY8)
  malonyl-[ACP] + acetyl-CoA + H(+) = 3-oxobutanoyl-[ACP] + CO2 + CoA [RHEA:12080]
Member: 3-oxoacyl-[acyl-carrier-protein] reductase (EC 1.1.1.100). Genes: fabG (GLX28_03680, A0A6I4YIA1)
  a (3R)-hydroxyacyl-[ACP] + NADP(+) = a 3-oxoacyl-[ACP] + NADPH + H(+) [RHEA:17397]
Member: beta-ketoacyl-[acyl-carrier-protein] synthase I (EC 2.3.1.41); beta-ketoacyl-[acyl-carrier-protein] synthase II (EC 2.3.1.179). Genes: fabF (GLX28_03690, A0A6I4Y8P1)
  a fatty acyl-[ACP] + malonyl-[ACP] + H(+) = a 3-oxoacyl-[ACP] + holo-[ACP] + CO2 [RHEA:22836]
  (9Z)-hexadecenoyl-[ACP] + malonyl-[ACP] + H(+) = 3-oxo-(11Z)-octadecenoyl-[ACP] + holo-[ACP] + CO2 [RHEA:55040]
Other members. Genes: acpP (GLX28_03685, A0A6I4YCH6), accB (GLX28_14395, A0A6I4YT80)

Pathway: fatty acid biosynthesis (lipid metabolism) in Deinococcus xianganensis.
